# AA31G00284 targets

Organism: Aethionema arabicum
Source: PlantRegMap
Method: promoter motif matches that lie in conserved elements or pass the FunTFBS conservation filter

Targets with a functional binding site (FunTFBS) (9):
AA1G00091, AA2G00212, AA6G00314, AA32G00869, AA31G00146, AA10G00383, AA40G00156, AA39G00454, AA25G00062

Targets with a motif in a conserved element (41):
AA12G00013, AA12G00184, AA40G00635, AA13G00034, AA44G00003, AA15G00033, AA53G00313, AA33G00002, AA32G00038, AA53G00314, AA65G00119, AA54G00383, AA29G00220, AA31G00216, AA10G00388, AA87G00121, AA39G00189, AA32G00039, AA53G00704, AA32G00037, AA61G00239, AA32G00040, AA4G00048, AA96G00140, AA32G01102,
AA32G00645, AA44G00510, AA6G00215, AA13G00068, AA87G00376, AA54G00400, AA32G00041, AA102G00249, AA18G00168, AA65G00100, AA53G00705, AA114G00021, AA32G00799, AA54G00029, AA39G00667, AA97G00011
